# Starch and sucrose metabolism - Rhodococcus gordoniae
KEGG pathway rgor00500
Organism: Rhodococcus gordoniae (Prokaryotes > Bacteria > Actinomycetota > Rhodococcus)
Derived from the reference map by orthology, which does not show that the pathway is active here.
Class: Metabolism > Carbohydrate metabolism

## Glycogen biosynthesis, glucose-1P => glycogen/starch (module M00854, complete in this genome)
1) D-Glucose 1-phosphate => UDP-glucose. UTP + D-Glucose 1-phosphate <=> Diphosphate + UDP-glucose (R00289, EC 2.7.7.9). Catalysed by UTP--glucose-1-phosphate uridylyltransferase: NMQ04_04730, NMQ04_17700.
2) UDP-glucose => Amylose. UDP-glucose + Amylose <=> UDP + Amylose (R00292, EC 2.4.1.11). Catalysed by glycogen synthase: NMQ04_13745.
3) From the substrate of step 1: D-Glucose 1-phosphate => ADP-glucose. ATP + D-Glucose 1-phosphate <=> Diphosphate + ADP-glucose (R00948, EC 2.7.7.27). Catalysed by glucose-1-phosphate adenylyltransferase: glgC (NMQ04_05940).
4) ADP-glucose => Amylose. Reaction R02421. No gene is listed for this step.
5) Amylose <=> Starch (R02110, EC 2.4.1.18). Catalysed by 1,4-alpha-glucan branching enzyme: glgB (NMQ04_07550); 1,4-alpha-glucan branching enzyme: NMQ04_13740.

## Trehalose biosynthesis, D-glucose-1P => trehalose (module M00565, partly present)
1) D-Glucose 1-phosphate => ADP-glucose. Reaction R00948 (glgC), as in step 3 of module M00854.
2) ADP-glucose => Amylose. Reaction R02421. No gene is listed for this step.
3) Amylose => Starch. Reaction R02110 (glgB, NMQ04_13740), as in step 5 of module M00854.
4) Starch => Maltodextrin. Starch + n H2O <=> (n+1) Maltodextrin (R11261, EC 3.2.1.68). Catalysed by isoamylase: glgX (NMQ04_12490), glgX (NMQ04_13795).
5) Maltodextrin <=> 1-alpha-D-[(1->4)-alpha-D-Glucosyl](n-1)-alpha-D-glucopyranoside (R01824, EC 5.4.99.15). Catalysed by (1->4)-alpha-D-glucan 1-alpha-D-glucosylmutase: treY (NMQ04_12495).
6) 1-alpha-D-[(1->4)-alpha-D-Glucosyl](n-1)-alpha-D-glucopyranoside => alpha,alpha-Trehalose. 1-alpha-D-[(1->4)-alpha-D-Glucosyl](n-1)-alpha-D-glucopyranoside + H2O <=> alpha,alpha-Trehalose + Maltodextrin (R11256, EC 3.2.1.141). Catalysed by maltooligosyltrehalose trehalohydrolase: treZ (NMQ04_12515).

## Glycogen degradation, glycogen => glucose-6P (module M00855, partly present)
1) Starch => D-Glucose 1-phosphate. Starch + Orthophosphate <=> Amylose + D-Glucose 1-phosphate (R02111, EC 2.4.1.1). Catalysed by glycogen phosphorylase: glgP (NMQ04_07560); 4-alpha-glucanotransferase: malQ (NMQ04_07095).
2) D-Glucose 1-phosphate <=> D-Glucose 6-phosphate (R08639, EC 5.4.2.2). Catalysed by phosphoglucomutase: pgm (NMQ04_14020).

## Further reactions
  D-Glucose 1-phosphate => CDP-glucose. CTP + D-Glucose 1-phosphate <=> Diphosphate + CDP-glucose (R00956, EC 2.7.7.33). Catalysed by glucose-1-phosphate cytidylyltransferase: NMQ04_05135.
  D-Glucose => D-Glucose 6-phosphate. ATP + D-Glucose <=> ADP + D-Glucose 6-phosphate (R00299, EC 2.7.1.2). Catalysed by glucokinase: NMQ04_12770, NMQ04_18345.
  alpha,alpha-Trehalose => D-Glucose. alpha,alpha-Trehalose + H2O <=> 2 D-Glucose (R00010, EC 3.2.1.28). Catalysed by alpha,alpha-trehalase: NMQ04_13400.
  D-Glucose 6-phosphate <=> D-Fructose 6-phosphate (R00771, EC 5.3.1.9). Catalysed by glucose-6-phosphate isomerase: pgi (NMQ04_04540), pgi (NMQ04_18800).
  UDP-glucose + D-Glucose 6-phosphate => alpha,alpha'-Trehalose 6-phosphate. UDP-glucose + alpha-D-Glucose 6-phosphate <=> UDP + alpha,alpha'-Trehalose 6-phosphate (R02737, EC 2.4.1.15). Catalysed by trehalose 6-phosphate synthase: NMQ04_03015, NMQ04_16440.
  alpha,alpha'-Trehalose 6-phosphate => alpha,alpha-Trehalose. alpha,alpha'-Trehalose 6-phosphate + H2O <=> alpha,alpha-Trehalose + Orthophosphate (R02778, EC 3.1.3.12). Catalysed by trehalose 6-phosphate phosphatase: otsB (NMQ04_10965).
  D-Glucose 1-phosphate + ADP-glucose => alpha-Maltose 1-phosphate. ADP-glucose + D-Glucose 1-phosphate <=> ADP + alpha-Maltose 1-phosphate (R11530, EC 2.4.1.342). Catalysed by alpha-maltose-1-phosphate synthase: glgA (NMQ04_05935).
  alpha-Maltose 1-phosphate => Amylose. alpha-Maltose 1-phosphate + Amylose(n) <=> Orthophosphate + Amylose(n+2) (R09994, EC 2.4.99.16). Catalysed by starch synthase (maltosyl-transferring): NMQ04_07555.
  Cellobiose => D-Glucose. Cellobiose + H2O <=> 2 D-Glucose (R00306, EC 3.2.1.21). Catalysed by beta-glucosidase: NMQ04_06565.
  Cellodextrin => Cellobiose + D-Glucose. Cellodextrin + (n-2) H2O <=> (n-2) D-Glucose + Cellobiose (R02887, EC 3.2.1.21). Catalysed by beta-glucosidase: NMQ04_06565.
  Starch <=> Dextrin + Maltose (R02112, EC 3.2.1.1). Catalysed by maltose alpha-D-glucosyltransferase / alpha-amylase: treS (NMQ04_03770).
  Maltose => D-Glucose. Maltose + H2O <=> 2 D-Glucose (R00028, EC 3.2.1.20). Catalysed by alpha-glucosidase: NMQ04_07920.
  Maltose <=> alpha,alpha-Trehalose (R01557, EC 5.4.99.16). Catalysed by maltose alpha-D-glucosyltransferase / alpha-amylase: treS.
  Maltose => D-Glucose + Amylose. Amylose + n D-Glucose <=> n Maltose (R05196, EC 2.4.1.25). Catalysed by 4-alpha-glucanotransferase: malQ.
  Maltose => alpha-Maltose 1-phosphate. ATP + Maltose <=> ADP + alpha-Maltose 1-phosphate (R09945, EC 2.7.1.175). Catalysed by maltokinase: NMQ04_03765.
  Maltodextrin => Maltose. Maltodextrin + H2O <=> Maltose (R11262, EC 3.2.1.1). Catalysed by maltose alpha-D-glucosyltransferase / alpha-amylase: treS.
  Sucrose => D-Glucose + D-Fructose. Sucrose + H2O <=> D-Fructose + D-Glucose (R00801, EC 3.2.1.20). Catalysed by alpha-glucosidase: NMQ04_07920.
  D-Fructose => D-Fructose 6-phosphate. ATP + D-Fructose <=> ADP + D-Fructose 6-phosphate (R00760, EC 2.7.1.4). Catalysed by fructokinase: NMQ04_05630.
  beta-D-Glucoside => D-Glucose. beta-D-Glucoside + H2O <=> D-Glucose + ROH (R03527, EC 3.2.1.21). Catalysed by beta-glucosidase: NMQ04_06565.

## Modules complete in this genome
  Glycogen biosynthesis, glucose-1P => glycogen/starch (M00854)
